# Protein homeostasis > protein quality control > smallHsp holdase chaperone activities > class-C-II protein

Organism: Carica papaya
Source: MapMan bin assignment (PLAZA 5.0)

Genes assigned to this bin (2):
- Cpa.g.sc126.52
- Cpa.g.sc126.51

Identifier: 19.1.8.2
Parent bin: Protein homeostasis > protein quality control > smallHsp holdase chaperone activities
